NAD(+) biosynthesis in Leeuwenhoekiella aestuarii

Class: Cofactor biosynthesis. Proteins placed by automatic annotation (unreviewed entries).

Sub-pathway: nicotinate D-ribonucleotide from nicotinate
Step 1 of 1: nicotinate phosphoribosyltransferase (EC 6.3.4.21). Genes: DSM04_10523 (A0A4Q0NQU3)
  5-phospho-alpha-D-ribose 1-diphosphate + nicotinate + ATP + H2O = nicotinate beta-D-ribonucleotide + ADP + phosphate + diphosphate [RHEA:36163]

Sub-pathway: quinolinate from L-kynurenine
Step 1 of 3: kynurenine 3-monooxygenase (EC 1.14.13.9). Genes: kmo (DSM04_107167, A0A4Q0NSE5)
  L-kynurenine + NADPH + O2 + H(+) = 3-hydroxy-L-kynurenine + NADP(+) + H2O [RHEA:20545]
Step 2 of 3: kynureninase (EC 3.7.1.3). Genes: kynU (DSM04_107166, A0A4Q0NRL3)
  3-hydroxy-L-kynurenine + H2O = 3-hydroxyanthranilate + L-alanine + H(+) [RHEA:25143]
  L-kynurenine + H2O = anthranilate + L-alanine + H(+) [RHEA:16813]
Step 3 of 3: 3-hydroxyanthranilate 3,4-dioxygenase (EC 1.13.11.6). Genes: nbaC (DSM04_101256, A0A4Q0P004)
  3-hydroxyanthranilate + O2 = (2Z,4Z)-2-amino-3-carboxymuconate 6-semialdehyde [RHEA:17953]

Sub-pathway: nicotinate D-ribonucleotide from quinolinate
Step 1 of 1: nicotinate-nucleotide diphosphorylase (carboxylating) (EC 2.4.2.19). Genes: DSM04_102432 (A0A4Q0NXH0)
  nicotinate beta-D-ribonucleotide + CO2 + diphosphate = quinolinate + 5-phospho-alpha-D-ribose 1-diphosphate + 2 H(+) [RHEA:12733]

Sub-pathway: deamido-NAD(+) from nicotinate D-ribonucleotide
Step 1 of 1: nicotinate-nucleotide adenylyltransferase (EC 2.7.7.18). Genes: nadD (DSM04_101287, A0A4Q0P1H5)
  nicotinate beta-D-ribonucleotide + ATP + H(+) = deamido-NAD(+) + diphosphate [RHEA:22860]

Sub-pathway: NAD(+) from deamido-NAD(+) (ammonia route)
Step 1 of 1: NAD(+) synthase (EC 6.3.1.5). Genes: DSM04_104112 (A0A4V1KP66)
  deamido-NAD(+) + NH4(+) + ATP = AMP + diphosphate + NAD(+) + H(+) [RHEA:21188]
